Pathway: Inositol phosphate metabolism - Mycobacteroides sp. PCS013
KEGG pathway myy00562
Organism: Mycobacteroides sp. PCS013
Projected from a reference pathway through KEGG orthologs, so not all of it need apply to this organism.
Only part of this genome's gene assignments is listed here.
Class: Metabolism > Carbohydrate metabolism

Reactions:
Glycerone phosphate => D-Glyceraldehyde 3-phosphate. D-Glyceraldehyde 3-phosphate <=> Glycerone phosphate (R01015, EC 5.3.1.1). Catalysed by triosephosphate isomerase (TIM): tpiA (RHO23_09130).
